Organism: Croceitalea dokdonensis DOKDO 023. Proteins placed by automatic annotation (unreviewed entries).

Sub-pathway: 2-oxobutanoate from L-threonine
Step 1 of 1: threonine ammonia-lyase (EC 4.3.1.19). Genes: ilvA (I595_1696, A0A0P7AVQ8)
  L-threonine = 2-oxobutanoate + NH4(+) [RHEA:22108]

Sub-pathway: L-isoleucine from 2-oxobutanoate
Step 1 of 4: acetolactate synthase (EC 2.2.1.6). Genes: I595_1694 (A0A0P7AU95), I595_474 (A0A0P7AXN6), I595_473 (A0A0P7AZ97)
  2 pyruvate + H(+) = (2S)-2-acetolactate + CO2 [RHEA:25249]
Step 3 of 4: dihydroxy-acid dehydratase (EC 4.2.1.9). Genes: ilvD (I595_475, A0A0N8H4J8)
  (2R,3R)-2,3-dihydroxy-3-methylpentanoate = (S)-3-methyl-2-oxopentanoate + H2O [RHEA:27694]
  (2R)-2,3-dihydroxy-3-methylbutanoate = 3-methyl-2-oxobutanoate + H2O [RHEA:24809]
Step 4 of 4: branched-chain-amino-acid transaminase (EC 2.6.1.42). Genes: I595_3238 (A0A0P7AWN3)
  L-isoleucine + 2-oxoglutarate = (S)-3-methyl-2-oxopentanoate + L-glutamate [RHEA:24801]
  L-valine + 2-oxoglutarate = 3-methyl-2-oxobutanoate + L-glutamate [RHEA:24813]
  L-leucine + 2-oxoglutarate = 4-methyl-2-oxopentanoate + L-glutamate [RHEA:18321]

Not placed at a step:
Other members. Genes: I595_472 (A0A0P7ANN8)

Pathway: L-isoleucine biosynthesis (amino-acid biosynthesis) in Croceitalea dokdonensis DOKDO 023.
